# Fatty acid biosynthesis - Cebus imitator (Panamanian white-faced capuchin)
KEGG pathway cimi00061
Organism: Cebus imitator (Panamanian white-faced capuchin) (Eukaryotes > Animals > Mammals > Primates)
Projected from a reference pathway through KEGG orthologs, so not all of it need apply to this organism.
Class: Metabolism > Lipid metabolism

Fatty acid biosynthesis, elongation (module M00083, complete in this genome):
1) Acetyl-[acyl-carrier protein] + Malonyl-[acyl-carrier protein] => Acetoacetyl-[acp]. Acetyl-[acyl-carrier protein] + Malonyl-[acyl-carrier protein] <=> Acetoacetyl-[acp] + CO2 + Acyl-carrier protein (R04355, EC 2.3.1.179, 2.3.1.85). Catalysed by fatty acid synthase, animal type: FASN (108301630); 3-oxoacyl-[acyl-carrier-protein] synthase II: OXSM (108287676).
2) Acetoacetyl-[acp] <=> (3R)-3-Hydroxybutanoyl-[acyl-carrier protein]. (3R)-3-Hydroxybutanoyl-[acyl-carrier protein] + NADP+ <=> Acetoacetyl-[acp] + NADPH + H+ (R04533, EC 2.3.1.85, 1.1.1.-). Catalysed by fatty acid synthase, animal type: FASN; carbonyl reductase 4 / 3-oxoacyl-[acyl-carrier protein] reductase beta subunit: CBR4 (108288581).
3) (3R)-3-Hydroxybutanoyl-[acyl-carrier protein] <=> But-2-enoyl-[acyl-carrier protein]. (3R)-3-Hydroxybutanoyl-[acyl-carrier protein] <=> But-2-enoyl-[acyl-carrier protein] + H2O (R04428, EC 2.3.1.85, 4.2.1.-). Catalysed by fatty acid synthase, animal type: FASN; 3-hydroxyacyl-thioester dehydratase, animal type: HTD2 (108303540).
4) But-2-enoyl-[acyl-carrier protein] <=> Butyryl-[acp]. Butyryl-[acp] + NADP+ <=> But-2-enoyl-[acyl-carrier protein] + NADPH + H+ (R04430, EC 2.3.1.85, 1.3.1.-). Catalysed by fatty acid synthase, animal type: FASN; mitochondrial enoyl-[acyl-carrier protein] reductase / trans-2-enoyl-CoA reductase: MECR (108308792).
5) Butyryl-[acp] + Malonyl-[acyl-carrier protein] => 3-Oxohexanoyl-[acp]. Butyryl-[acp] + Malonyl-[acyl-carrier protein] <=> 3-Oxohexanoyl-[acp] + CO2 + Acyl-carrier protein (R04952, EC 2.3.1.179, 2.3.1.85). Catalysed by fatty acid synthase, animal type: FASN; 3-oxoacyl-[acyl-carrier-protein] synthase II: OXSM.
6) 3-Oxohexanoyl-[acp] <=> (3R)-3-Hydroxyhexanoyl-[acyl-carrier protein]. (3R)-3-Hydroxyhexanoyl-[acyl-carrier protein] + NADP+ <=> 3-Oxohexanoyl-[acp] + NADPH + H+ (R04953, EC 2.3.1.85, 1.1.1.-). Catalysed by fatty acid synthase, animal type: FASN; carbonyl reductase 4 / 3-oxoacyl-[acyl-carrier protein] reductase beta subunit: CBR4.
7) (3R)-3-Hydroxyhexanoyl-[acyl-carrier protein] <=> trans-Hex-2-enoyl-[acp]. (3R)-3-Hydroxyhexanoyl-[acyl-carrier protein] <=> trans-Hex-2-enoyl-[acp] + H2O (R04954, EC 2.3.1.85, 4.2.1.-). Catalysed by fatty acid synthase, animal type: FASN; 3-hydroxyacyl-thioester dehydratase, animal type: HTD2.
8) trans-Hex-2-enoyl-[acp] <=> Hexanoyl-[acp]. Hexanoyl-[acp] + NADP+ <=> trans-Hex-2-enoyl-[acp] + NADPH + H+ (R04956, EC 2.3.1.85, 1.3.1.-). Catalysed by fatty acid synthase, animal type: FASN; mitochondrial enoyl-[acyl-carrier protein] reductase / trans-2-enoyl-CoA reductase: MECR.
9) Hexanoyl-[acp] + Malonyl-[acyl-carrier protein] => 3-Oxooctanoyl-[acp]. Hexanoyl-[acp] + Malonyl-[acyl-carrier protein] <=> 3-Oxooctanoyl-[acp] + CO2 + Acyl-carrier protein (R04957, EC 2.3.1.179, 2.3.1.85). Catalysed by fatty acid synthase, animal type: FASN; 3-oxoacyl-[acyl-carrier-protein] synthase II: OXSM.
10) 3-Oxooctanoyl-[acp] <=> (3R)-3-Hydroxyoctanoyl-[acyl-carrier protein]. (3R)-3-Hydroxyoctanoyl-[acyl-carrier protein] + NADP+ <=> 3-Oxooctanoyl-[acp] + NADPH + H+ (R04536, EC 2.3.1.85, 1.1.1.-). Catalysed by fatty acid synthase, animal type: FASN; carbonyl reductase 4 / 3-oxoacyl-[acyl-carrier protein] reductase beta subunit: CBR4.
11) (3R)-3-Hydroxyoctanoyl-[acyl-carrier protein] <=> trans-Oct-2-enoyl-[acp]. (3R)-3-Hydroxyoctanoyl-[acyl-carrier protein] <=> trans-Oct-2-enoyl-[acp] + H2O (R04537, EC 2.3.1.85, 4.2.1.-). Catalysed by fatty acid synthase, animal type: FASN; 3-hydroxyacyl-thioester dehydratase, animal type: HTD2.
12) trans-Oct-2-enoyl-[acp] <=> Octanoyl-[acp]. Octanoyl-[acp] + NADP+ <=> trans-Oct-2-enoyl-[acp] + NADPH + H+ (R04959, EC 2.3.1.85, 1.3.1.-). Catalysed by fatty acid synthase, animal type: FASN; mitochondrial enoyl-[acyl-carrier protein] reductase / trans-2-enoyl-CoA reductase: MECR.
13) Octanoyl-[acp] + Malonyl-[acyl-carrier protein] => 3-Oxodecanoyl-[acp]. Octanoyl-[acp] + Malonyl-[acyl-carrier protein] <=> 3-Oxodecanoyl-[acp] + CO2 + Acyl-carrier protein (R04960, EC 2.3.1.179, 2.3.1.85). Catalysed by fatty acid synthase, animal type: FASN; 3-oxoacyl-[acyl-carrier-protein] synthase II: OXSM.
14) 3-Oxodecanoyl-[acp] <=> (3R)-3-Hydroxydecanoyl-[acyl-carrier protein]. (3R)-3-Hydroxydecanoyl-[acyl-carrier protein] + NADP+ <=> 3-Oxodecanoyl-[acp] + NADPH (R04534, EC 2.3.1.85, 1.1.1.-). Catalysed by fatty acid synthase, animal type: FASN; carbonyl reductase 4 / 3-oxoacyl-[acyl-carrier protein] reductase beta subunit: CBR4.
15) (3R)-3-Hydroxydecanoyl-[acyl-carrier protein] <=> trans-Dec-2-enoyl-[acp]. (3R)-3-Hydroxydecanoyl-[acyl-carrier protein] <=> trans-Dec-2-enoyl-[acp] + H2O (R04535, EC 2.3.1.85, 4.2.1.-). Catalysed by fatty acid synthase, animal type: FASN; 3-hydroxyacyl-thioester dehydratase, animal type: HTD2.
16) trans-Dec-2-enoyl-[acp] <=> Decanoyl-[acp]. Decanoyl-[acp] + NADP+ <=> trans-Dec-2-enoyl-[acp] + NADPH + H+ (R04962, EC 2.3.1.85, 1.3.1.-). Catalysed by fatty acid synthase, animal type: FASN; mitochondrial enoyl-[acyl-carrier protein] reductase / trans-2-enoyl-CoA reductase: MECR.
17) Decanoyl-[acp] + Malonyl-[acyl-carrier protein] => 3-Oxododecanoyl-[acp]. Decanoyl-[acp] + Malonyl-[acyl-carrier protein] <=> 3-Oxododecanoyl-[acp] + CO2 + Acyl-carrier protein (R04963, EC 2.3.1.179, 2.3.1.85). Catalysed by fatty acid synthase, animal type: FASN; 3-oxoacyl-[acyl-carrier-protein] synthase II: OXSM.
18) 3-Oxododecanoyl-[acp] <=> (3R)-3-Hydroxydodecanoyl-[acyl-carrier protein]. (3R)-3-Hydroxydodecanoyl-[acyl-carrier protein] + NADP+ <=> 3-Oxododecanoyl-[acp] + NADPH + H+ (R04964, EC 2.3.1.85, 1.1.1.-). Catalysed by fatty acid synthase, animal type: FASN; carbonyl reductase 4 / 3-oxoacyl-[acyl-carrier protein] reductase beta subunit: CBR4.
19) (3R)-3-Hydroxydodecanoyl-[acyl-carrier protein] <=> trans-Dodec-2-enoyl-[acp]. (3R)-3-Hydroxydodecanoyl-[acyl-carrier protein] <=> trans-Dodec-2-enoyl-[acp] + H2O (R04965, EC 2.3.1.85, 4.2.1.-). Catalysed by fatty acid synthase, animal type: FASN; 3-hydroxyacyl-thioester dehydratase, animal type: HTD2.
20) trans-Dodec-2-enoyl-[acp] <=> Dodecanoyl-[acyl-carrier protein]. Dodecanoyl-[acyl-carrier protein] + NADP+ <=> trans-Dodec-2-enoyl-[acp] + NADPH + H+ (R04725, EC 2.3.1.85, 1.3.1.-). Catalysed by fatty acid synthase, animal type: FASN; mitochondrial enoyl-[acyl-carrier protein] reductase / trans-2-enoyl-CoA reductase: MECR.
21) Dodecanoyl-[acyl-carrier protein] + Malonyl-[acyl-carrier protein] => 3-Oxotetradecanoyl-[acp]. Dodecanoyl-[acyl-carrier protein] + Malonyl-[acyl-carrier protein] <=> 3-Oxotetradecanoyl-[acp] + CO2 + Acyl-carrier protein (R04726, EC 2.3.1.179, 2.3.1.85). Catalysed by fatty acid synthase, animal type: FASN; 3-oxoacyl-[acyl-carrier-protein] synthase II: OXSM.
22) 3-Oxotetradecanoyl-[acp] <=> (3R)-3-Hydroxytetradecanoyl-[acyl-carrier protein]. (3R)-3-Hydroxytetradecanoyl-[acyl-carrier protein] + NADP+ <=> 3-Oxotetradecanoyl-[acp] + NADPH + H+ (R04566, EC 2.3.1.85, 1.1.1.-). Catalysed by fatty acid synthase, animal type: FASN; carbonyl reductase 4 / 3-oxoacyl-[acyl-carrier protein] reductase beta subunit: CBR4.
23) (3R)-3-Hydroxytetradecanoyl-[acyl-carrier protein] <=> trans-Tetradec-2-enoyl-[acp]. (3R)-3-Hydroxytetradecanoyl-[acyl-carrier protein] <=> trans-Tetradec-2-enoyl-[acp] + H2O (R04568, EC 2.3.1.85, 4.2.1.-). Catalysed by fatty acid synthase, animal type: FASN; 3-hydroxyacyl-thioester dehydratase, animal type: HTD2.
24) trans-Tetradec-2-enoyl-[acp] <=> Tetradecanoyl-[acp]. Tetradecanoyl-[acp] + NADP+ <=> trans-Tetradec-2-enoyl-[acp] + NADPH + H+ (R04967, EC 2.3.1.85, 1.3.1.-). Catalysed by fatty acid synthase, animal type: FASN; mitochondrial enoyl-[acyl-carrier protein] reductase / trans-2-enoyl-CoA reductase: MECR.
25) Tetradecanoyl-[acp] + Malonyl-[acyl-carrier protein] => 3-Oxohexadecanoyl-[acp]. Tetradecanoyl-[acp] + Malonyl-[acyl-carrier protein] <=> 3-Oxohexadecanoyl-[acp] + CO2 + Acyl-carrier protein (R04968, EC 2.3.1.179, 2.3.1.85). Catalysed by fatty acid synthase, animal type: FASN; 3-oxoacyl-[acyl-carrier-protein] synthase II: OXSM.
26) 3-Oxohexadecanoyl-[acp] <=> (3R)-3-Hydroxypalmitoyl-[acyl-carrier protein]. (3R)-3-Hydroxypalmitoyl-[acyl-carrier protein] + NADP+ <=> 3-Oxohexadecanoyl-[acp] + NADPH + H+ (R04543, EC 2.3.1.85, 1.1.1.-). Catalysed by fatty acid synthase, animal type: FASN; carbonyl reductase 4 / 3-oxoacyl-[acyl-carrier protein] reductase beta subunit: CBR4.
27) (3R)-3-Hydroxypalmitoyl-[acyl-carrier protein] <=> trans-Hexadec-2-enoyl-[acp]. (3R)-3-Hydroxypalmitoyl-[acyl-carrier protein] <=> trans-Hexadec-2-enoyl-[acp] + H2O (R04544, EC 2.3.1.85, 4.2.1.-). Catalysed by fatty acid synthase, animal type: FASN; 3-hydroxyacyl-thioester dehydratase, animal type: HTD2.
28) trans-Hexadec-2-enoyl-[acp] <=> Hexadecanoyl-[acp]. Hexadecanoyl-[acp] + NADP+ <=> trans-Hexadec-2-enoyl-[acp] + NADPH + H+ (R04970, EC 2.3.1.85, 1.3.1.-). Catalysed by fatty acid synthase, animal type: FASN; mitochondrial enoyl-[acyl-carrier protein] reductase / trans-2-enoyl-CoA reductase: MECR.

Fatty acid biosynthesis, initiation (module M00082, complete in this genome):
1) Acetyl-CoA <=> Malonyl-CoA. ATP + Acetyl-CoA + HCO3- <=> ADP + Orthophosphate + Malonyl-CoA (R00742, EC 6.4.1.2). Catalysed by acetyl-CoA carboxylase / biotin carboxylase 2: ACACB (108313154); acetyl-CoA carboxylase / biotin carboxylase 1: ACACA (108312111).
2) Malonyl-CoA => Malonyl-[acyl-carrier protein]. Malonyl-CoA + Acyl-carrier protein <=> CoA + Malonyl-[acyl-carrier protein] (R01626, EC 2.3.1.39, 2.3.1.85). Catalysed by [acyl-carrier-protein] S-malonyltransferase: MCAT (108296430); fatty acid synthase, animal type: FASN.
3) From the substrate of step 1: Acetyl-CoA => Acetyl-[acyl-carrier protein]. Acetyl-CoA + Acyl-carrier protein <=> CoA + Acetyl-[acyl-carrier protein] (R01624, EC 2.3.1.85). Catalysed by fatty acid synthase, animal type: FASN.
4) Acetyl-[acyl-carrier protein] + Malonyl-[acyl-carrier protein] => Acetoacetyl-[acp]. Reaction R04355 (FASN, OXSM), as in step 1 of module M00083.

Further reactions:
* Hexadecanoic acid => Palmitoyl-CoA. ATP + Hexadecanoic acid + CoA <=> AMP + Palmitoyl-CoA + Diphosphate (R01280, EC 6.2.1.3). Catalysed by long-chain-fatty-acid---CoA ligase: ACSL1 (108288117), ACSL5 (108292695), ACSL3 (108304814), ACSL6 (108307186), ACSL4 (108316559); long-chain-fatty-acid---CoA ligase: ACSBG1 (108296755), ACSBG2 (108304233).
* Acyl-[acyl-carrier protein] + Malonyl-[acyl-carrier protein] => 3-Oxoacyl-[acyl-carrier protein]. Acyl-[acyl-carrier protein] + Malonyl-[acyl-carrier protein] <=> 3-Oxoacyl-[acyl-carrier protein] + CO2 + Acyl-carrier protein (R02768, EC 2.3.1.179). Catalysed by 3-oxoacyl-[acyl-carrier-protein] synthase II: OXSM.
* 3-Oxoacyl-[acyl-carrier protein] <=> (3R)-3-Hydroxyacyl-[acyl-carrier protein]. (3R)-3-Hydroxyacyl-[acyl-carrier protein] + NADP+ <=> 3-Oxoacyl-[acyl-carrier protein] + NADPH + H+ (R02767, EC 1.1.1.-). Catalysed by carbonyl reductase 4 / 3-oxoacyl-[acyl-carrier protein] reductase beta subunit: CBR4.
* (3R)-3-Hydroxyacyl-[acyl-carrier protein] <=> trans-2,3-Dehydroacyl-[acyl-carrier protein]. (3R)-3-Hydroxyacyl-[acyl-carrier protein] <=> trans-2,3-Dehydroacyl-[acyl-carrier protein] + H2O (R10208, EC 4.2.1.-). Catalysed by 3-hydroxyacyl-thioester dehydratase, animal type: HTD2.
* trans-2,3-Dehydroacyl-[acyl-carrier protein] <=> Acyl-[acyl-carrier protein]. Acyl-[acyl-carrier protein] + NADP+ <=> trans-2,3-Dehydroacyl-[acyl-carrier protein] + NADPH + H+ (R01404, EC 1.3.1.-). Catalysed by fatty acid synthase, animal type: FASN; mitochondrial enoyl-[acyl-carrier protein] reductase / trans-2-enoyl-CoA reductase: MECR.
* Hexadecanoyl-[acp] + Malonyl-[acyl-carrier protein] => 3-Oxostearoyl-[acp]. Hexadecanoyl-[acp] + Malonyl-[acyl-carrier protein] <=> 3-Oxostearoyl-[acp] + Acyl-carrier protein + CO2 (R07762, EC 2.3.1.179). Catalysed by 3-oxoacyl-[acyl-carrier-protein] synthase II: OXSM.
* Octanoyl-[acp] => Octanoic acid. Octanoyl-[acp] + H2O <=> Acyl-carrier protein + Octanoic acid (R08157, EC 3.1.2.21). Catalysed by medium-chain acyl-[acyl-carrier-protein] hydrolase: OLAH (108305185).
* Decanoyl-[acp] => Decanoic acid. Decanoyl-[acp] + H2O <=> Acyl-carrier protein + Decanoic acid (R08158, EC 3.1.2.21). Catalysed by medium-chain acyl-[acyl-carrier-protein] hydrolase: OLAH.
* Dodecanoyl-[acyl-carrier protein] => Dodecanoic acid. Dodecanoyl-[acyl-carrier protein] + H2O <=> Acyl-carrier protein + Dodecanoic acid (R04014, EC 3.1.2.21). Catalysed by medium-chain acyl-[acyl-carrier-protein] hydrolase: OLAH.
* Tetradecanoyl-[acp] => Tetradecanoic acid. Tetradecanoyl-[acp] + H2O <=> Acyl-carrier protein + Tetradecanoic acid (R08159, EC 3.1.2.14). Catalysed by fatty acid synthase, animal type: FASN.
* Hexadecanoyl-[acp] => Hexadecanoic acid. Hexadecanoyl-[acp] + H2O <=> Acyl-carrier protein + Hexadecanoic acid (R01706, EC 2.3.1.85). Catalysed by fatty acid synthase, animal type: FASN.
* Malonyl-CoA + Acetyl-CoA => Long-chain fatty acid. Acetyl-CoA + n Malonyl-CoA + 2n NADPH + 2n H+ <=> Long-chain fatty acid + n CO2 + 2n NADP+ + (n+1) CoA + n H2O (R05188, EC 2.3.1.85). Catalysed by fatty acid synthase, animal type: FASN.
* Long-chain fatty acid => Long-chain acyl-CoA. ATP + Long-chain fatty acid + CoA <=> AMP + Diphosphate + Long-chain acyl-CoA (R00390, EC 6.2.1.3). Catalysed by long-chain-fatty-acid---CoA ligase: ACSL1, ACSL5, ACSL3, ACSL6, ACSL4; long-chain-fatty-acid---CoA ligase: ACSBG1, ACSBG2.
* Malonate => Malonyl-CoA. ATP + Malonate + CoA <=> AMP + Diphosphate + Malonyl-CoA (R12300, EC 6.2.1.76, 6.2.1.-). Catalysed by malonyl-CoA/methylmalonyl-CoA synthetase: ACSF3 (108292820).
* Long-chain acyl-[acyl-carrier protein] => Long-chain fatty acid. Long-chain acyl-[acyl-carrier protein] + H2O <=> Acyl-carrier protein + Long-chain fatty acid (R12329, EC 3.1.2.21). Catalysed by medium-chain acyl-[acyl-carrier-protein] hydrolase: OLAH.

Other genes on the map:
* HSD17B8 (108300062): estradiol 17-beta-dehydrogenase 8 [K13370; EC 1.1.1.62, 1.1.1.239]

Modules complete in this genome:
* beta-Oxidation, acyl-CoA synthesis (M00086)
* Fatty acid biosynthesis, initiation (M00082)
* Fatty acid biosynthesis, elongation (M00083)
* Fatty acid biosynthesis in mitochondria, animals (M00873)
